phaeogem Halopteris paniculata: NAD salvage pathway II (PNC IV cycle)
Organism: Halopteris paniculata
3 reactions and 2 genes.

1. ATP:nicotinamide-nucleotide adenylyltransferase (NICONUCADENYLYLTRAN-RXN)
   ATP + H+ + β-nicotinate D-ribonucleotide → nicotinate adenine dinucleotide + diphosphate  (cytosol)
   Genes: H_paniculata_contig5658_13188_1

2. Deamido-NAD+:L-glutamine amido-ligase (AMP-forming) (NAD-SYNTH-GLN-RXN)
   ATP + nicotinate adenine dinucleotide + L-glutamine + H2O → H+ + L-glutamate + AMP + diphosphate + NAD+  (cytosol)
   Genes: H_paniculata_contig3184_8577_1

3. NAD+ synthase (NAD-SYNTH-NH3-RXN)
   ATP + nicotinate adenine dinucleotide + ammonium → H+ + AMP + diphosphate + NAD+  (cytosol)
   Genes: H_paniculata_contig3184_8577_1

Genes: H_paniculata_contig3184_8577_1, H_paniculata_contig5658_13188_1